Organism: Blastochloris sulfoviridis. Proteins placed by automatic annotation (unreviewed entries).

Sub-pathway: UDP-alpha-D-glucuronate from UDP-alpha-D-glucose
Step 1 of 1: UDP-glucose 6-dehydrogenase (EC 1.1.1.22). Genes: F1193_01810 (A0A5M6I6C2)
  UDP-alpha-D-glucose + 2 NAD(+) + H2O = UDP-alpha-D-glucuronate + 2 NADH + 3 H(+) [RHEA:23596]

Pathway: UDP-alpha-D-glucuronate biosynthesis (nucleotide-sugar biosynthesis) in Blastochloris sulfoviridis.
